Glutathione metabolism in Muribaculaceae bacterium sp4 (metagenomic species pangenome msp_1546)
Subsystem of Gut microbiome atlas model msp_1546, a genome-scale metabolic model of Muribaculaceae bacterium sp4 (metagenomic species pangenome msp_1546). It holds 10 reactions.
The model file names no subsystems; reactions are grouped by the subsystem or pathway that their identifiers have in BiGG, VMH, KEGG or MetaCyc, so a group may be only a fragment of its pathway.

1. glutathione:NADP+ oxidoreductase, EC 1.6.4.2, 1.8.1.7
   NADPH + H+ + Oxidized glutathione => NADP + 2 GSH  (cytosol)

2. glutathione hydralase (periplasmic), EC 2.3.2.2, 3.4.11.4
   H2O + GSH <=> L-Glutamate + Cys-Gly  (cytosol)

3. L-Glutamate:L-cysteine gamma-ligase (ADP-forming), EC 6.3.2.2
   ATP + L-Glutamate + L-Cysteine => ADP + Phosphate + H+ + gamma-Glutamylcysteine  (cytosol)

4. membrane alanyl aminopeptidase, EC 3.4.11.2, 3.4.11.1, 3.4.11.23, 3.4.13.3
   H2O + Cys-Gly <=> Glycine + L-Cysteine  (cytosol)

5. (5-Glutamyl)-peptide:amino-acid 5-glutamyltransferase, EC 2.3.2.2
   GSH + L-Amino acid <=> Cys-Gly + (5-L-Glutamyl)-L-amino acid  (cytosol)

6. S-adenosylmethioninamine:cadaverine 3-aminopropyltransferase, EC 2.5.1.16
   S-Adenosylmethioninamine + Cadaverine => H+ + 5-Methylthioadenosine + Aminopropylcadaverine  (cytosol)

7. trypanothione:hydroperoxide oxidoreductase, EC 1.11.1.15
   TSH + ROOH => H2O + TSST + ROH  (cytosol)

8. tryparedoxin:hydroperoxide oxidoreductase, EC 1.11.1.15, 1.11.1.-
   2 H+ + ROOH + Tryparedoxin => H2O + ROH + Tryparedoxin disulfide  (cytosol)

9. 2'-deoxyribonucleoside-diphosphate:tryparedoxin-disulfide, EC 1.17.4.1
   H2O + 2'-Deoxyribonucleoside diphosphate + Tryparedoxin disulfide => 2 H+ + Ribonucleoside diphosphate + Tryparedoxin  (cytosol)

10. 2'-deoxyribonucleoside-diphosphate:trypanothione-disulfide, EC 1.17.4.1
   TSH + Ribonucleoside diphosphate => H2O + TSST + 2'-Deoxyribonucleoside diphosphate  (cytosol)